# Protein biosynthesis > ribosome biogenesis > large ribosomal subunit (LSU) > LSU proteome > component RPL32

Organism: Hordeum vulgare
Source: MapMan bin assignment (PLAZA 5.0)

Genes assigned to this bin (4):
- Horvu_MOREX_7H01G323100
- Horvu_MOREX_5H01G441000
- Horvu_MOREX_5H01G441200
- Horvu_MOREX_7H01G321800

Identifier: 17.1.2.1.33
Parent bin: Protein biosynthesis > ribosome biogenesis > large ribosomal subunit (LSU) > LSU proteome
